Pyruvate metabolism in Microbacterium paraoxydans 77MFTsu3 2
Subsystem of AGORA2 Microbacterium paraoxydans 77MFTsu3 2, a genome-scale metabolic model of Microbacterium paraoxydans 77MFTsu3 2, version 2.01. It holds 13 reactions and 14 genes.
Reactions are grouped by the subsystem they have in other AGORA2 strains.

1. aldehyde dehydrogenase (aminoacetaldehyde, nad[c]) (AACGLYDH), EC 1.2.1.3
   Aminoacetaldehyde + Water + Nicotinamide adenine dinucleotide <=> Glycine + 2 proton + Nicotinamide adenine dinucleotide - reduced  (cytoplasm)
   Genes: g.29982.CDS.2533
   MetaNetX MNXR27865

2. Acetyl-CoA:carbon-dioxide ligase (ADP-forming) (ACCOACL), EC 6.4.1.2
   Acetyl-CoA + Carboxybiotin-carboxyl-carrier protein => Holocarboxylase (biotin covalent bound to Lys residue of apoC) + Malonyl-CoA  (cytoplasm)
   Genes: g.29982.CDS.3395 and g.29982.CDS.3395
   MetaNetX MNXR48676

3. 2-Oxogluterate synthase (AKGS), EC 1.2.4.2, 1.8.1.4, 2.3.1.61
   Carbon dioxide + Nicotinamide adenine dinucleotide - reduced + Succinyl-CoA => 2-Oxoglutarate + Coenzyme A + Nicotinamide adenine dinucleotide  (cytoplasm)
   Genes: 1151126.3.peg.3270
   MetaNetX MNXR595

4. alcohol dehydrogenase (glycerol) (ALCD19), EC 1.1.1.1
   D-Glyceraldehyde + proton + Nicotinamide adenine dinucleotide - reduced <=> Glycerol + Nicotinamide adenine dinucleotide  (cytoplasm)
   Genes: g.29982.CDS.2705 or g.29982.CDS.1448 or g.29982.CDS.2204
   MetaNetX MNXR68334

5. Lactaldehyde Dehydrogenase (LCADi), EC 1.2.1.22
   Water + (S)-lactaldehyde + Nicotinamide adenine dinucleotide => 2 proton + L-lactate + Nicotinamide adenine dinucleotide - reduced  (cytoplasm)
   Genes: g.29982.CDS.901 and g.29982.CDS.901
   Rhea 14280; KEGG R01446; MetaNetX MNXR101018

6. S lactate acetaldehyde lyase formate forming (LACL)
   L-lactate => Acetaldehyde + Formate  (cytoplasm)
   Genes: g.29982.CDS.3267

7. L-Lactate dehydrogenase, irreversible (L_LACD)
   2 Ferricytochrome c + L-lactate => 2 Ferrocytochrome C + 2 proton + Pyruvate  (cytoplasm)
   Genes: g.29982.CDS.266 or g.29982.CDS.753

8. L-Lactate dehydrogenase (ubiquinone) (L_LACD2), EC 1.1.2.3
   L-lactate + Ubiquinone-8 => Pyruvate + Ubiquinol-8  (cytoplasm)
   Genes: g.29982.CDS.753 or g.29982.CDS.266
   MetaNetX MNXR55668

9. L-Lactate dehydrogenase (menaquinone) (L_LACD3), EC 1.1.2.3
   L-lactate + Menaquinone 8 => Menaquinol 8 + Pyruvate  (cytoplasm)
   Genes: g.29982.CDS.266 or g.29982.CDS.753
   MetaNetX MNXR69304

10. phosphoenolpyruvate carboxylase (PPC), EC 4.1.1.31
   Carbon dioxide + Water + Phosphoenolpyruvate => proton + Oxaloacetate + hydrogenphosphate  (cytoplasm)
   Genes: g.29982.CDS.2765

11. phosphotransacetylase (PTAr), EC 2.3.1.8
   Acetyl-CoA + hydrogenphosphate <=> Acetyl phosphate + Coenzyme A  (cytoplasm)
   Genes: g.29982.CDS.1865
   MetaNetX MNXR4502

12. acetate kinase (ACKr), EC 2.7.2.1
   Acetate + ATP <=> Acetyl phosphate + ADP  (cytoplasm)
   Genes: g.29982.CDS.1900
   MetaNetX MNXR390

13. acylphosphatase (2) (ACYP_2), EC 3.6.1.7
   Acetyl phosphate + Water => Acetate + proton + hydrogenphosphate  (cytoplasm)
   Genes: g.29982.CDS.1313
   MetaNetX MNXR461